Organism: Chlamydomonas reinhardtii
Source: MapMan bin assignment (PLAZA 5.0)

Glutamate synthase activities (2):
- CHLRE_12g514050v5 (uncharacterized protein)
- CHLRE_13g592200v5 (uncharacterized protein)

MapMan bin: Nutrient uptake > nitrogen assimilation > ammonium assimilation
Identifier: 25.1.4
Parent bin: Nutrient uptake > nitrogen assimilation
Child terms with annotated genes: Nutrient uptake > nitrogen assimilation > ammonium assimilation > glutamate synthase activities (2)
